Protein biosynthesis > ribosome biogenesis > large ribosomal subunit (LSU) > LSU proteome > component eL32
Spirodela polyrhiza, MapMan bin assignment (MapMan store resource 545)

Identifier: 17.1.2.1.35
Parent bin: Protein biosynthesis > ribosome biogenesis > large ribosomal subunit (LSU) > LSU proteome

Genes assigned to this bin (2):
- spipo0g0173300
- spipo4g0046500
